Pathway: Phenylalanine metabolism - Planococcus kocurii
KEGG pathway pku00360
Organism: Planococcus kocurii (Prokaryotes > Bacteria > Bacilli > Planococcus)
Projected from a reference pathway through KEGG orthologs, so not all of it need apply to this organism.
Class: Metabolism > Amino acid metabolism

## Reactions
- 2-(1,2-Epoxy-1,2-dihydrophenyl)acetyl-CoA <=> 2-Oxepin-2(3H)-ylideneacetyl-CoA (R09837, EC 5.3.3.18). Catalysed by 2-(1,2-epoxy-1,2-dihydrophenyl)acetyl-CoA isomerase: AUO94_11910.
- 3-Oxo-5,6-dehydrosuberyl-CoA => 5-Carboxy-2-pentenoyl-CoA. 3-Oxo-5,6-dehydrosuberyl-CoA + CoA <=> 5-Carboxy-2-pentenoyl-CoA + Acetyl-CoA (R09839, EC 2.3.1.223). Catalysed by 2-(1,2-epoxy-1,2-dihydrophenyl)acetyl-CoA isomerase: AUO94_11910.
- (3S)-3-Hydroxyadipyl-CoA => 3-Oxoadipyl-CoA. (3S)-3-Hydroxyadipyl-CoA + NAD+ <=> 3-Oxoadipyl-CoA + NADH + H+ (R06941, EC 1.1.1.157). Catalysed by 3-hydroxybutyryl-CoA dehydrogenase: AUO94_03490.
- Phenylpyruvate <=> L-Phenylalanine. L-Phenylalanine + 2-Oxoglutarate <=> Phenylpyruvate + L-Glutamate (R00694, EC 2.6.1.1, 2.6.1.9). Catalysed by aspartate aminotransferase: AUO94_06905; histidinol-phosphate aminotransferase: AUO94_15605.
- D-Phenylalanine <=> Phenylpyruvate. D-Phenylalanine + 2-Oxoglutarate <=> Phenylpyruvate + D-Glutamate (R01582, EC 2.6.1.21). Catalysed by D-alanine transaminase: AUO94_10835.
- 2-Phenylacetamide => Phenylacetic acid. 2-Phenylacetamide + H2O <=> Phenylacetic acid + Ammonia (R02540, EC 3.5.1.4). Catalysed by amidase: AUO94_13535.
- L-Phenylalanine => 2-Phenylacetamide. L-Phenylalanine + Oxygen <=> 2-Phenylacetamide + CO2 (R00698, EC 1.11.1.21). Catalysed by catalase-peroxidase: AUO94_00575.

## Compounds on the reference map, across all species
Pyruvate; Acetyl-CoA; Succinate; L-Phenylalanine; L-Tyrosine; Acetaldehyde; Succinyl-CoA; Fumarate; Phenylpyruvate; trans-Cinnamate; Benzoyl-CoA; Phenylacetyl-CoA; 2-Hydroxy-2,4-pentadienoate; Phenylacetaldehyde; 4-Hydroxyphenylacetate; 3-(2-Hydroxyphenyl)propanoate; trans-2-Hydroxycinnamate; alpha-Oxo-benzeneacetic acid; 3-Oxoadipyl-CoA; D-Phenylalanine; 2-Phenylacetamide; 2-Hydroxy-3-phenylpropenoate; N-Acetyl-L-phenylalanine; 4-Hydroxy-2-oxopentanoate; 3-(2,3-Dihydroxyphenyl)propanoate; Phenylacetylglutamine; 2-Hydroxy-6-oxonona-2,4-diene-1,9-dioate; Phenethylamine; 3-Hydroxyphenylacetate; Phenylacetylglycine; Phenyllactate; Phenylpropanoate; 2-Hydroxyphenylacetate; Phenylethyl alcohol; 2,6-Dihydroxyphenylacetate; Phenylacetic acid; 3-(3-Hydroxyphenyl)propanoic acid; cis-3-(Carboxy-ethyl)-3,5-cyclo-hexadiene-1,2-diol; trans-3-Hydroxycinnamate; cis-3-(3-Carboxyethenyl)-3,5-cyclohexadiene-1,2-diol; trans-2,3-Dihydroxycinnamate; 2-Hydroxy-6-ketononatrienedioate; 5-Carboxy-2-pentenoyl-CoA; (3S)-3-Hydroxyadipyl-CoA; Phenylglyoxylyl-CoA; 3-Oxo-5,6-dehydrosuberyl-CoA; 3-Oxo-5,6-dehydrosuberyl-CoA semialdehyde; 2-Oxepin-2(3H)-ylideneacetyl-CoA; 2-(1,2-Epoxy-1,2-dihydrophenyl)acetyl-CoA

## Related pathways
- Glycolysis / Gluconeogenesis; Citrate cycle (TCA cycle); Tyrosine metabolism; Benzoate degradation; Phenylalanine, tyrosine and tryptophan biosynthesis; Styrene degradation
